MapMan bin: Coenzyme metabolism > iron-sulfur cluster assembly machinery > mitochondrial ISC system > assembly phase > scaffold protein (ISU)
Species: Carpinus fangiana
Database: MapMan bin assignment (PLAZA 5.0)
Identifier: 7.11.2.1.2
Parent bin: Coenzyme metabolism > iron-sulfur cluster assembly machinery > mitochondrial ISC system > assembly phase

Genes assigned to this bin (2):
- Cfa019141
- Cfa025401
